Glyoxylate cycle in Zea mays

Class: Carbohydrate metabolism. Proteins placed by automatic annotation (unreviewed entries).

Sub-pathway: (S)-malate from isocitrate
Step 1 of 2: isocitrate lyase (EC 4.1.3.1). Genes: B4FTF9, B6SRT0, C4J4S9, ICL (O24588), LOC103633249 (A0A804QFI4)
  D-threo-isocitrate = glyoxylate + succinate [RHEA:13245]
Step 2 of 2: malate synthase (EC 2.3.3.9). Genes: C0PD05, LOC542252 (A0A1D6E7V9)
  glyoxylate + acetyl-CoA + H2O = (S)-malate + CoA + H(+) [RHEA:18181]

Not placed at a step:
Other members. Genes: LOC103633249 (A0A804QD62)
